Protein translocation > chloroplast > thylakoid membrane Tat translocation system > dual-targeted component TatA
Arabidopsis thaliana, MapMan bin assignment (MapMan store resource 532)

Identifier: 23.1.6.1
Parent bin: Protein translocation > chloroplast > thylakoid membrane Tat translocation system

Genes assigned to this bin (1):
- AT5G28750 (Bacterial sec-independent translocation protein mttA/Hcf106)
